Sesquiterpenoid and triterpenoid biosynthesis in Mycobacterium heckeshornense
Subsystem of 110505.10 (emmamglass/ProbioticsAndWomensHealth), a genome-scale metabolic model of Mycobacterium heckeshornense. It holds 6 reactions and 2 genes.
The model file names no subsystems; reactions are grouped by the subsystem or pathway that their identifiers have in BiGG, VMH, KEGG or MetaCyc, so a group may be only a fragment of its pathway.
The model names genes by KEGG entries, such as ssia:A7J05_09235. These are probably homologs, not this organism's own genes.

- Pentalenene + 2 NADPH + 2 O2 + 2 H+ ⇌ (1R,3aR,5aS,8aR)-1,7,7-trimethyl-1,2,3,3a,5a,6,7,8-octahydrocyclopenta[c]pentalene-4-carbaldehyde + 3 H2O + 2 NADP in the cytosol. Pentalenene,Nadph:Oxygen 13-Oxidoreductase (EC 1.14.13.133), encoded by ssia:A7J05_09235.
- epi-Isozizaene + NADPH + O2 + H+ ⇌ (5S)-Albaflavenol + H2O + NADP in the cytosol. (+)-Epi-Isozizaene,Nadph:Oxygen Oxidoreductase (5S-Hydroxylating) (EC 1.14.13.106), encoded by sals:SLNWT_2071.
- NADPH + O2 + H+ + (5S)-Albaflavenol ⇌ Albaflavenone + 2 H2O + NADP in the cytosol. (5S)-Albaflavenol,Nadph:Oxygen 5-Oxidoreductase (EC 1.14.13.106), encoded by sals:SLNWT_2071.
- NADPH + O2 + H+ + (5R)-Albaflavenol ⇌ 2 H2O + NADP + Albaflavenone in the cytosol. (5R)-Albaflavenol,Nadph:Oxygen 5-Oxidoreductase (EC 1.14.13.106), encoded by sals:SLNWT_2071.
- NADPH + O2 + H+ + epi-Isozizaene ⇌ (5R)-Albaflavenol + H2O + NADP in the cytosol. (+)-Epi-Isozizaene,Nadph:Oxygen Oxidoreductase (5R-Hydroxylating) (EC 1.14.13.106), encoded by sals:SLNWT_2071.
- Farnesyldiphosphate → beta-Farnesene + PPi + H+ in the cytosol. (2E,6E)-Farnesyl-Diphosphate Diphosphate-Lyase [(E)-Beta-Farnesene-Forming] (EC 4.2.3.47), encoded by sals:SLNWT_2071.

Genes: ssia:A7J05_09235, sals:SLNWT_2071